# Hormone signaling - Poecilia latipinna (sailfin molly)
KEGG pathway plai04081
Organism: Poecilia latipinna (sailfin molly) (Eukaryotes > Animals > Fishes > other Teleostei)
Genes are placed on KEGG's reference pathway by orthology. The organism may not use every step.
Class: Environmental Information Processing > Signaling molecules and interaction

[Interactions and regulation (reference wiring, genes placed by orthology)]
trh activates trhra/trhr2/106959149 [TRHR].
trhra/trhr2/106959149 [TRHR] activates gna11b group (gna11b, gna14a, gnb1, gnb2, gnb3a, gnb3b, gnb4, gnb5a, gnb5b, gng2, gng3, gng4, gng5, gng7, gng8, gng10, gng12a, gng12b, gngt1, gngt2b, 106954508 [GNAQ], 106963571 [GNAQ], 106955270 [GNA11], 106955271 [GNA15], 106936595 [GNB1], 106959862 [GNB4], 106935377 [GNG5], 106958902 [GNG5], 106960595 [GNG5], 106962235 [GNG12], 106939862 [GNG13]).
gna11b group activates plcb1 group (plcb1, plcb3, plcb2, plcb4b).
nppa activates 106942898 [NPR1] and npr3.
106942898 [NPR1] activates 3',5'-Cyclic GMP.
3',5'-Cyclic GMP activates prkg2 group (prkg2, prkg3, 106935940 [PRKG1], 106947667 [PRKG1]).
npr3 activates gnai3 group (gnai3, gnai2b, gnai1, gnao1b, gnb1, gnb2, gnb3a, gnb3b, gnb4, gnb5a, gnb5b, gng2, gng3, gng4, gng5, gng7, gng8, gng10, gng12a, gng12b, gngt1, gngt2b, 106950501 [GNAI], 106956600 [GNAI], 106939917 [GNAO], 106936595 [GNB1], 106959862 [GNB4], 106935377 [GNG5], 106958902 [GNG5], 106960595 [GNG5], 106962235 [GNG12], 106939862 [GNG13]).
gnai3 group inhibits adcy1 group (adcy1, adcy2b, adcy3a, adcy3b, adcy5, adcy6a, adcy7, adcy9b, adcy9a, 106949352 [ADCY2], 106938827 [ADCY6], 106938828 [ADCY6], 106949201 [ADCY8], 106950379 [ADCY8], 106955875 [ADCY8]).
adcy1 group activates 3',5'-Cyclic AMP.
3',5'-Cyclic AMP activates prkacab group (prkacab, prkacb, 106941471 [PKA], 106946593 [PKA], 106955448 [PKA]).
Urodilatin activates npr3 and 106942898 [NPR1].
ghrh activates 106963828 [GHRHR].
106963828 [GHRHR] activates gnas group (gnas, gnb1, gnb2, gnb3a, gnb3b, gnb4, gnb5a, gnb5b, gng2, gng3, gng4, gng5, gng7, gng8, gng10, gng12a, gng12b, gngt1, gngt2b, 106965147 [GNAS], 106936595 [GNB1], 106959862 [GNB4], 106935377 [GNG5], 106958902 [GNG5], 106960595 [GNG5], 106962235 [GNG12], 106939862 [GNG13]).
gnas group activates adcy1 group.
sst1.1 activates sst3b/106957220 [SSTR2].
sst3b/106957220 [SSTR2] activates gnai3 group.
gnrh3/gnrh2 activates 106940730 [GNRHR]/106962062 [GNRHR].
106940730 [GNRHR]/106962062 [GNRHR] activates gna11b group and gnas group.
crhb/ucn1 activates crhr1/crhr2/106938846 [CRHR1].
crhr1/crhr2/106938846 [CRHR1] activates gna11b group, gnai3 group and gnas group.
106958339 [NPPC] activates npr2/106958953 [NPR2] and npr3.
npr2/106958953 [NPR2] activates 3',5'-Cyclic GMP.
L-Noradrenaline/L-Adrenaline activates adra1aa group (adra1aa, adra1b, adra1d, 106934711 [ADRA1B]), adra2a group (adra2a, adra2b, 106947695 [ADRA2A], 106945756 [ADRA2C], 106951016 [ADRA2C]) and adrb1/adrb3a/106940104 [ADRB2].
adrb1/adrb3a/106940104 [ADRB2] activates gnas group and gnai3 group.
adra2a group activates gnai3 group.
adra1aa group activates gna11b group.
hcrt activates hcrtr2.
hcrtr2 activates gna11b group and gnas group.
agt activates agtr1b and agtr2.
agtr2 activates gnai3 group.
gnai3 group activates nos1.
agtr1b activates gna11b group.
hamp/106937289 [HAMP] inhibits slc40a1/106962180 [SLC40A1].
Dopamine activates drd2a group (drd2a, drd2l, drd3, drd4-rs, drd4b) and drd2a/drd2l.
drd2a group activates gnai3 group.
pmchl/pmch activates mchr2b/106954169 [MCHR1].
mchr2b/106954169 [MCHR1] activates gna11b group and gnai3 group.
106948515 [OXT] activates oxtra/106959015 [OXTR].
oxtra/106959015 [OXTR] activates gna11b group.
avp activates avpr1aa and avpr2b.1.
avpr2b.1 activates gna11b group.
avpr1aa activates gnas group.
igf3/igf1/igf2b activates igf1ra/106949861 [IGF1R].
igf1ra/106949861 [IGF1R] activates irs4b/irs2b/106935256 [IRS2].
irs4b/irs2b/106935256 [IRS2] activates pik3cd group (pik3cd, pik3cb, pik3r3, pik3r1, 106934590 [PIK3CA_B_D], 106946032 [PIK3CA_B_D], 106962003 [PIK3CA_B_D], 106935202 [PIK3R1_2_3], 106938218 [PIK3R1_2_3], 106941461 [PIK3R1_2_3], 106954316 [PIK3R1_2_3]).
ins/106941837 [INS] activates insra.
insra activates irs4b/irs2b/106935256 [IRS2].
gcgb/106964156 [GCG] activates gcgra.
gcgra activates gnas group and gna11b group.
pdyn/106938877 [PENK] activates oprd1 group (oprd1, oprd1a, oprk1, oprm1, oprl1).
oprd1 group activates gna11b group and gnai3 group.
beta-Endorphin activates oprd1 group.
jak2b/106946415 [JAK2] activates 106936424 [STAT5B]/106963655 [STAT5B].
106942519 [IAPP] activates calcr group (calcr, ramp2, 106953874 [CALCR], 106938348 [RAMP3]).
calcr group activates gnas group.
ghsra activates gnas group and gna11b group.
cga activates fshr.
fshr activates gnas group.
3',5'-Cyclic AMP activates rapgef3/rapgef4/106961733 [RAPGEF4].
alpha-Melanotropin/beta-Melanotropin/gamma-Melanotropin activates mc1r/mc2r/mc4r.
mc1r/mc2r/mc4r activates gnas group, gnai3 group and gna11b group.
Corticotropin activates mc1r/mc2r/mc4r.
gucy2cb/gucy2ca activates 3',5'-Cyclic GMP.
gna13b group (gna13b, gnb1, gnb2, gnb3a, gnb3b, gnb4, gnb5a, gnb5b, gng2, gng3, gng4, gng5, gng7, gng8, gng10, gng12a, gng12b, gngt1, gngt2b, 106939093 [GNA13], 106936595 [GNB1], 106959862 [GNB4], 106935377 [GNG5], 106958902 [GNG5], 106960595 [GNG5], 106962235 [GNG12], 106939862 [GNG13]) activates rhoab group (rhoab, 106959654 [RHOA], 106960220 [RHOA], 106960333 [RHOA], 106962714 [RHOA], 106964421 [RHOA]).
prlra activates jak2b/106946415 [JAK2].
jak2b/106946415 [JAK2] activates stat3/106936424 [STAT5B]/106963655 [STAT5B].
Triiodothyronine activates thrab/thrb/106939756 [THRA].
Triiodothyronine activates itgav/itgb3b/106950752 [ITGB3].
itgav/itgb3b/106950752 [ITGB3] activates plcb1 group and src/106960237 [SRC].
Thyroxine activates itgav/itgb3b/106950752 [ITGB3].
Calcitonin gene-related peptide 1/Calcitonin gene-related peptide 2 activates calcr/106953874 [CALCR].
calcr/106953874 [CALCR] activates gnas group, gnai3 group and gna11b group.
Estradiol-17beta activates esr1/esr2a/106940997 [ESR2] and gper1.
gper1 activates gnas group.
esr1/esr2a/106940997 [ESR2] activates src/106960237 [SRC].
src/106960237 [SRC] activates pik3cd group.
pth1r/pth3r activates gna11b group and gnas group.
lepb activates lepr/106940094 [LEPR].
lepr/106940094 [LEPR] activates jak2b/106946415 [JAK2].
adipor1a/adipor2 activates appl1.
appl1 activates stk11.

[Genes]
106934590: phosphatidylinositol 4,5-bisphosphate 3-kinase catalytic subunit alpha isoform [K00922; EC 2.7.1.153]
106946032: phosphatidylinositol 4,5-bisphosphate 3-kinase catalytic subunit alpha isoform-like [K00922; EC 2.7.1.153]
pik3cd (106949471): phosphatidylinositol 4,5-bisphosphate 3-kinase catalytic subunit delta isoform isoform X1 [K00922; EC 2.7.1.153]
pik3cb (106956787): phosphatidylinositol 4,5-bisphosphate 3-kinase catalytic subunit beta isoform [K00922; EC 2.7.1.153]
106962003: phosphatidylinositol 4,5-bisphosphate 3-kinase catalytic subunit alpha isoform-like [K00922; EC 2.7.1.153]
dio1 (106963564): type I iodothyronine deiodinase [K01562; EC 1.21.99.4]
106935202: phosphoinositide-3-kinase regulatory subunit alpha/beta/delta [K02649]
106938218: phosphoinositide-3-kinase regulatory subunit alpha/beta/delta [K02649]
pik3r3 (106938435): phosphatidylinositol 3-kinase regulatory subunit gamma isoform X1 [K02649]
106941461: phosphoinositide-3-kinase regulatory subunit alpha/beta/delta [K02649]
pik3r1 (106947213): phosphoinositide-3-kinase regulatory subunit alpha/beta/delta [K02649]
106954316: phosphoinositide-3-kinase regulatory subunit alpha/beta/delta [K02649]
adra1aa (106950431): alpha-1A adrenergic receptor [K04135]
106934711: adrenergic receptor alpha-1B [K04136]
adra1b (106952495): adrenergic receptor alpha-1B [K04136]
adra1d (106948406): adrenergic receptor alpha-1D [K04137]
106947695: adrenergic receptor alpha-2A [K04138]
adra2a (106959093): adrenergic receptor alpha-2A [K04138]
adra2b (106948590): adrenergic receptor alpha-2B [K04139]
106945756: alpha-2 adrenergic receptor [K04140]
106951016: alpha-2Db adrenergic receptor-like [K04140]
adrb1 (106961051): adrenergic receptor beta-1 [K04141]
106940104: beta-2 adrenergic receptor-like [K04142]
adrb3a (106950385): adrenergic receptor beta-3 [K04143]
drd2a (106959710): dopamine receptor D2 [K04145]
drd2l (106960474): dopamine receptor D2 [K04145]
drd3 (106944641): dopamine receptor D3 [K04146]
drd4-rs (106935070): dopamine receptor D4 [K04147]
drd4b (106949359): dopamine receptor D4 [K04147]
agtr1b (106950254): angiotensin II receptor type 1 [K04166]
agtr2 (106959449): angiotensin II receptor type 2 [K04167]
mc1r (106951247): melanocortin 1 receptor [K04199]
mc2r (106954234): melanocortin 2 receptor [K04200]
mc4r (106951419): melanocortin 4 receptor [K04202]
oprd1 (106956471): delta-type opioid receptor [K04213]
oprd1a (106964806): delta-type opioid receptor [K04213]
oprk1 (106945094): kappa-type opioid receptor [K04214]
oprk1 (106964957): kappa-type opioid receptor [K04214]
oprm1 (106951004): delta-type opioid receptor-like isoform X1 [K04215]
oprl1 (106952962): nociceptin receptor [K04216]
106957220: somatostatin receptor type 2-like [K04218]
sst3b (106953409): somatostatin receptor type 5-like [K04219]
avpr1aa (106953642): arg8-vasotocin receptor-like [K04226]
avpr2b.1 (106960389): vasopressin V2 receptor-like [K04228]
oxtra (106950376): oxytocin receptor [K04229]
106959015: oxytocin receptor [K04229]
hcrtr2 (106964711): hypocretin (orexin) receptor 2 [K04239]
gper1 (106936088): G-protein coupled estrogen receptor 1 [K04246]
gper1 (106964067): G-protein coupled estrogen receptor 1 [K04246]
fshr (106948651): follicle stimulating hormone receptor [K04247]
106940730: gonadotropin-releasing hormone II receptor-like isoform X1 [K04280]
106962062: gonadotropin-releasing hormone II receptor-like isoform X1 [K04280]
trhra (106957829): thyrotropin-releasing hormone receptor [K04282]
106959149: thyrotropin-releasing hormone receptor-like [K04282]
trhr2 (106962910): thyrotropin-releasing hormone receptor-like [K04282]
ghsra (106951034): growth hormone secretagogue receptor [K04284]
106954169: melanin-concentrating hormone receptor 1 [K04320]
106941471: cAMP-dependent protein kinase catalytic subunit alpha-like isoform X1 [K04345; EC 2.7.11.11]
prkacab (106945997): cAMP-dependent protein kinase catalytic subunit alpha [K04345; EC 2.7.11.11]
106946593: cAMP-dependent protein kinase catalytic subunit alpha isoform X1 [K04345; EC 2.7.11.11]
106955448: cAMP-dependent protein kinase catalytic subunit beta-like isoform X1 [K04345; EC 2.7.11.11]
prkacb (106959867): cAMP-dependent protein kinase catalytic subunit beta [K04345; EC 2.7.11.11]
gng12a (106958288): guanine nucleotide-binding protein G(I)/G(S)/G(O) subunit gamma-12-like [K04347]
106962235: guanine nucleotide-binding protein G(I)/G(S)/G(O) subunit gamma-7-like [K04347]
gng12b (106962282): guanine nucleotide-binding protein G(I)/G(S)/G(O) subunit gamma-12-like [K04347]
rapgef4 (106946958): Rap guanine nucleotide exchange factor 4 [K04351]
106961733: Rap guanine nucleotide exchange factor 4 [K04351]
106946415: tyrosine-protein kinase JAK2-like [K04447; EC 2.7.10.2]
jak2b (106953247): tyrosine-protein kinase JAK2-like [K04447; EC 2.7.10.2]
106959654: rho-related GTP-binding protein RhoA-A-like [K04513]
106960220: rho-related GTP-binding protein RhoA-C isoform X1 [K04513]
106960333: transforming protein RhoA [K04513]
106962714: rho-related GTP-binding protein RhoA-D isoform X1 [K04513]
106964421: rho-related GTP-binding protein RhoC-like [K04513]
rhoab (106965113): rho-related GTP-binding protein RhoA-B-like [K04513]
ins (106937878): insulin isoform X1 [K04526]
106941837: insulin-like [K04526]
insra (106960374): insulin receptor [K04527; EC 2.7.10.1]
106939917: guanine nucleotide-binding protein G(o) subunit alpha [K04534]
gnao1b (106949003): guanine nucleotide-binding protein G(o) subunit alpha [K04534]
106936595: guanine nucleotide-binding protein G(I)/G(S)/G(T) subunit beta-1-like [K04536]
gnb1 (106952642): guanine nucleotide-binding protein G(I)/G(S)/G(T) subunit beta-1 [K04536]
gnb2 (106953376): guanine nucleotide-binding protein G(I)/G(S)/G(T) subunit beta-2 [K04537]
106959862: guanine nucleotide-binding protein subunit beta-4 isoform X1 [K04538]
gnb4 (106961796): guanine nucleotide-binding protein subunit beta-4 isoform X1 [K04538]
gnb5a (106947723): guanine nucleotide-binding protein subunit beta-5 [K04539]
gnb5b (106952420): guanine nucleotide-binding protein subunit beta-5 [K04539]
gng3 (106947138): guanine nucleotide-binding protein G(I)/G(S)/G(O) subunit gamma-3 [K04540]
gng4 (106949763): guanine nucleotide-binding protein G(I)/G(S)/G(O) subunit gamma-4 [K04541]
106935377: guanine nucleotide-binding protein G(I)/G(S)/G(O) subunit gamma-5-like [K04542]
106958902: guanine nucleotide-binding protein G(I)/G(S)/G(O) subunit gamma-5-like [K04542]
gng5 (106959873): guanine nucleotide-binding protein G(I)/G(S)/G(O) subunit gamma-5 [K04542]
106960595: guanine nucleotide-binding protein G(I)/G(S)/G(O) subunit gamma-10-like [K04542]
gng7 (106947777): guanine nucleotide-binding protein G(I)/G(S)/G(O) subunit gamma-7 [K04543]
gng8 (106952197): guanine nucleotide-binding protein G(I)/G(S)/G(O) subunit gamma-8 [K04544]
gng10 (106940614): guanine nucleotide-binding protein G(I)/G(S)/G(O) subunit gamma-10 [K04545]
106939862: guanine nucleotide-binding protein G(I)/G(S)/G(O) subunit gamma-13-like [K04547]
gngt1 (106952340): guanine nucleotide-binding protein G(T) subunit gamma-T1 [K04548]
gngt2b (106946733): guanine nucleotide-binding protein G(I)/G(S)/G(O) subunit gamma-T2 [K04549]
calcr (106952342): calcitonin receptor [K04576]
106953874: calcitonin receptor [K04576]
106938846: corticotropin-releasing factor receptor 1-like [K04578]
crhr1 (106951153): corticotropin-releasing factor receptor 1-like isoform X1 [K04578]
crhr2 (106948774): corticotropin releasing hormone receptor 2 [K04579]
gcgra (106946601): glucagon receptor-like [K04583]
106963828: growth hormone releasing hormone receptor [K04584]
pth1r (106948785): parathyroid hormone receptor 1 [K04585]
pth3r (106956129): parathyroid hormone receptor 1 [K04585]
gnai3 (106946558): guanine nucleotide-binding protein G(k) subunit alpha-like isoform X1 [K04630]
gnai2b (106949459): guanine nucleotide-binding protein G(i) subunit alpha-2 [K04630]
106950501: guanine nucleotide-binding protein G(i) subunit alpha-2-like isoform X1 [K04630]
gnai1 (106955152): guanine nucleotide-binding protein G(i) subunit alpha-1 [K04630]
106956600: guanine nucleotide-binding protein G(i) subunit alpha-1-like [K04630]
gnas (106952903): guanine nucleotide-binding protein G(s) subunit alpha [K04632]
106965147: guanine nucleotide-binding protein G(s) subunit alpha-like isoform X1 [K04632]
106954508: guanine nucleotide-binding protein subunit alpha-11-like [K04634]
106963571: guanine nucleotide-binding protein G(q) subunit alpha [K04634]
gna11b (106947790): guanine nucleotide-binding protein G(q) subunit alpha-like isoform X1 [K04635]
106955270: guanine nucleotide-binding protein G(q) subunit alpha-like [K04635]
gna14a (106963572): guanine nucleotide-binding protein subunit alpha-14 [K04636]
106955271: guanine nucleotide-binding protein subunit alpha-15 [K04637]
106939093: guanine nucleotide-binding protein subunit alpha-13-like [K04639]
gna13b (106952122): guanine nucleotide-binding protein subunit alpha-13-like [K04639]
amh (106950712): anti-mullerian hormone [K04665]
106939272: bone morphogenetic protein receptor type-1A [K04673; EC 2.7.11.30]
106957785: bone morphogenetic protein receptor type-1A-like isoform X1 [K04673; EC 2.7.11.30]
acvr1 (106946917): activin receptor type-1 isoform X1 [K04675; EC 2.7.11.30]
acvr1l (106953020): activin receptor type-1-like [K04675; EC 2.7.11.30]
smad1 (106936954): mothers against decapentaplegic homolog 1 [K04676]
stat3 (106963656): signal transducer and activator of transcription 3 isoform X1 [K04692]
mchr2b (106957138): melanin-concentrating hormone receptor 2 [K05054]
106940094: leptin receptor [K05062]
lepr (106951073): leptin receptor [K05062]
prlra (106952442): prolactin receptor [K05081]
106949861: insulin-like growth factor 1 receptor [K05087; EC 2.7.10.1]
igf1ra (106956234): insulin-like growth factor 1 receptor [K05087; EC 2.7.10.1]
pmchl (106957647): pro-melanin-concentrating hormone [K05229]
pmch (106960767): pro-melanin-concentrating hormone [K05229]
sst1.1 (106958807): somatostatin [K05237]
avp (106948521): arginine vasopressin [K05242]
106948515: oxytocin-neurophysin 1 [K05243]
hcrt (106939463): hypocretin (orexin) neuropeptide [K05246]
106938306: gonadotropin subunit beta-1-like [K05251]
106963070: follitropin subunit beta-like [K05251]
gnrh3 (106947704): gonadotropin-releasing hormone [K05252]
gnrh2 (106949170): gonadotropin-releasing hormone [K05252]
trh (106948005): thyrotropin-releasing hormone [K05253]
crhb (106935217): corticotropin-releasing hormone [K05256]
gcgb (106958454): glucagon [K05259]
106964156: glucagon [K05259]
ghrh (106934423): growth hormone-releasing hormone [K05260]
vip (106963741): vasoactive intestinal peptide [K05264]
prlh2 (106948833): prolactin-releasing peptide [K05269]
lepb (106960115): leptin [K05424]
epoa (106963060): erythropoietin [K05437]
gh1 (106951157): somatotropin [K05438]
smtla (106957088): somatolactin-like isoform X1 [K05438]
igf3 (106949561): insulin-like growth factor 1 [K05459]
igf1 (106960769): insulin-like growth factor I [K05459]
106939756: thyroid hormone receptor alpha [K05547]
thrab (106945109): thyroid hormone receptor alpha [K05547]
src (106954618): proto-oncogene tyrosine-protein kinase Src-like isoform X1 [K05704; EC 2.7.10.2]
106960237: proto-oncogene tyrosine-protein kinase Src isoform X1 [K05704; EC 2.7.10.2]
plcb1 (106946450): 1-phosphatidylinositol 4,5-bisphosphate phosphodiesterase beta-1 [K05858; EC 3.1.4.11]
plcb3 (106947996): 1-phosphatidylinositol 4,5-bisphosphate phosphodiesterase beta-3-like isoform X1 [K05858; EC 3.1.4.11]
plcb2 (106952301): 1-phosphatidylinositol 4,5-bisphosphate phosphodiesterase beta-2 [K05858; EC 3.1.4.11]
plcb4b (106954535): 1-phosphatidylinositol 4,5-bisphosphate phosphodiesterase beta-4 isoform X1 [K05858; EC 3.1.4.11]
plcb1 (106959955): 1-phosphatidylinositol 4,5-bisphosphate phosphodiesterase beta-1-like [K05858; EC 3.1.4.11]
itgav (106959330): integrin alpha-V [K06487]
itgb3b (106948316): integrin beta-3 [K06493]
106950752: integrin beta-3-like [K06493]
irs4b (106934562): insulin receptor substrate 2-B-like [K07187]
106935256: insulin receptor substrate 2-like isoform X1 [K07187]
irs2b (106955663): insulin receptor substrate 2 [K07187]
adipor1a (106954709): adiponectin receptor [K07297]
adipor2 (106962326): adiponectin receptor [K07297]
stk11 (106935695): serine/threonine-protein kinase STK11 [K07298; EC 2.7.11.1]
106935940: cGMP-dependent protein kinase 1-like isoform X1 [K07376; EC 2.7.11.12]
106947667: cGMP-dependent protein kinase 1-like isoform X1 [K07376; EC 2.7.11.12]
gnb3a (106951139): guanine nucleotide-binding protein G(I)/G(S)/G(T) subunit beta-3 [K07825]
gnb3b (106952234): guanine nucleotide-binding protein G(I)/G(S)/G(T) subunit beta-3-like [K07825]
gng2 (106946967): guanine nucleotide-binding protein G(I)/G(S)/G(O) subunit gamma-2 [K07826]
rapgef3 (106955063): Rap guanine nucleotide exchange factor 3 [K08014]
106942519: islet amyloid polypeptide [K08039]
adcy1 (106948616): adenylate cyclase type 1 isoform X1 [K08041; EC 4.6.1.1]
106949352: adenylate cyclase type 2-like [K08042; EC 4.6.1.1]
adcy2b (106961924): adenylate cyclase type 2 isoform X1 [K08042; EC 4.6.1.1]
adcy3a (106937126): adenylate cyclase type 3 isoform X1 [K08043; EC 4.6.1.1]
adcy3b (106957331): adenylate cyclase type 3-like [K08043; EC 4.6.1.1]
adcy5 (106936277): adenylate cyclase type 5-like isoform X1 [K08045; EC 4.6.1.1]
106938827: adenylate cyclase type 6-like [K08046; EC 4.6.1.1]
106938828: adenylate cyclase type 6-like [K08046; EC 4.6.1.1]
adcy6a (106961467): adenylate cyclase type 6 [K08046; EC 4.6.1.1]
adcy7 (106957719): adenylate cyclase type 2-like isoform X1 [K08047; EC 4.6.1.1]
106949201: adenylate cyclase type 8-like [K08048; EC 4.6.1.1]
106950379: adenylate cyclase type 8-like isoform X1 [K08048; EC 4.6.1.1]
106955875: adenylate cyclase type 8-like isoform X1 [K08048; EC 4.6.1.1]
adcy9b (106942578): adenylate cyclase type 9 isoform X1 [K08049; EC 4.6.1.1]
adcy9a (106945964): adenylate cyclase type 9-like isoform X1 [K08049; EC 4.6.1.1]
slc16a10 (106953809): monocarboxylate transporter 10 isoform X1 [K08187]
slc16a2 (106944532): monocarboxylate transporter 8-like [K08231]
thrb (106935992): thyroid hormone receptor beta isoform X1 [K08362]
ramp2 (106952633): receptor activity modifying protein 2 [K08448]
106938348: receptor activity modifying protein 3 [K08449]
106940873: lutropin subunit beta [K08521]
cga (106945634): glycoprotein hormones alpha chain [K08522]
esr1 (106946715): estrogen receptor [K08550]
esr2a (106939661): estrogen receptor beta-like isoform X1 [K08551]
106940997: estrogen receptor beta-like [K08551]
appl1 (106954485): DCC-interacting protein 13 alpha [K08733]
slco1e1 (106942520): solute carrier organic anion transporter family member 1C1-like isoform X1 [K08747]
106943267: solute carrier organic anion transporter family member 1C1-like [K08747]
106947979: solute carrier organic anion transporter family member 1C1-like isoform X1 [K08747]
slco1c1 (106948044): solute carrier organic anion transporter family member 1C1-like [K08747]
106956522: solute carrier organic anion transporter family member 1C1-like [K08747]
agt (106947805): angiotensinogen [K09821]
106936424: signal transducer and activator of transcription 5B-like [K11224]
106963655: signal transducer and activator of transcription 5B-like [K11224]
gucy2cb (106951322): heat-stable enterotoxin receptor-like [K12320; EC 4.6.1.2]
gucy2ca (106961585): heat-stable enterotoxin receptor-like isoform X1 [K12320; EC 4.6.1.2]
106942898: atrial natriuretic peptide receptor 1-like [K12323; EC 4.6.1.2]
npr2 (106957649): atrial natriuretic peptide receptor 2-like [K12324; EC 4.6.1.2]
106958953: atrial natriuretic peptide receptor 1-like [K12324; EC 4.6.1.2]
npr3 (106934843): atrial natriuretic peptide clearance receptor [K12325]
nppa (106953334): natriuretic peptide A [K12334]
106958339: C-type natriuretic peptide 2-like [K12336]
nos1 (106945253): nitric oxide synthase, brain isoform X1 [K13240; EC 1.14.13.39]
106936011: bone morphogenetic protein receptor type-1B-like [K13578; EC 2.7.11.30]
bmpr1b (106936532): bone morphogenetic protein receptor type-1B [K13578; EC 2.7.11.30]
bmpr1bb (106949389): bone morphogenetic protein receptor type-1B-like [K13578; EC 2.7.11.30]
igf2b (106959917): insulin-like growth factor 2 [K13769]
slc40a1 (106951662): solute carrier family 40 member 1 [K14685]
106962180: solute carrier family 40 member 1-like [K14685]
hephl1a (106935363): hephaestin-like protein 1 isoform X1 [K14735; EC 1.16.3.1]
106936255: hephaestin-like protein 1 isoform X1 [K14735; EC 1.16.3.1]
pdyn (106960229): proenkephalin-B-like [K15840]
smad5 (106957970): mothers against decapentaplegic homolog 5 [K16790]
smad9 (106951403): mothers against decapentaplegic homolog 9 [K16791]
dio2 (106935489): type II iodothyronine deiodinase [K17904; EC 1.21.99.4]
106938877: proenkephalin-A-like [K18832]
prkg2 (106934820): cGMP-dependent protein kinase 2 [K19477; EC 2.7.11.12]
prkg3 (106957396): cGMP-dependent protein kinase 2-like [K19477; EC 2.7.11.12]
106937289: hepcidin-like [K23106]
hamp (106960598): hepcidin [K23106]
ucn1 (106949230): urocortin [K23142]
